Fatty acid degradation - Acinonyx jubatus (cheetah)
KEGG pathway aju00071
Organism: Acinonyx jubatus (cheetah) (Eukaryotes > Animals > Mammals > Carnivora)
The steps and any description are KEGG's general ones. This genome's genes are matched to them by orthology.
Class: Metabolism > Lipid metabolism

## beta-Oxidation (module M00087, complete in this genome)
Step 1: Palmitoyl-CoA => trans-Hexadec-2-enoyl-CoA. Palmitoyl-CoA + FAD <=> trans-Hexadec-2-enoyl-CoA + FADH2 (R01279, EC 1.3.3.6, 1.3.8.7, 1.3.8.8, 1.3.8.9). Catalysed by acyl-CoA oxidase: ACOX3 (106982705), ACOX1 (106987755); acyl-CoA dehydrogenase: ACADM (106979047); long-chain-acyl-CoA dehydrogenase: ACADL (106984776); very long chain acyl-CoA dehydrogenase: ACADVL (106972414).
Step 2: trans-Hexadec-2-enoyl-CoA <=> (S)-3-Hydroxyhexadecanoyl-CoA. (S)-3-Hydroxyhexadecanoyl-CoA <=> trans-Hexadec-2-enoyl-CoA + H2O (R04738, EC 4.2.1.17). Catalysed by enoyl-CoA hydratase: ECHS1 (106987505); enoyl-CoA hydratase / 3-hydroxyacyl-CoA dehydrogenase / 3,2-trans-enoyl-CoA isomerase: EHHADH (106967987); enoyl-CoA hydratase / long-chain 3-hydroxyacyl-CoA dehydrogenase: HADHA (106967830).
Step 3: (S)-3-Hydroxyhexadecanoyl-CoA <=> 3-Oxopalmitoyl-CoA. (S)-3-Hydroxyhexadecanoyl-CoA + NAD+ <=> 3-Oxopalmitoyl-CoA + NADH + H+ (R04737, EC 1.1.1.211, 1.1.1.35). Catalysed by 3-hydroxyacyl-CoA dehydrogenase: HADH (106983658); enoyl-CoA hydratase / 3-hydroxyacyl-CoA dehydrogenase / 3,2-trans-enoyl-CoA isomerase: EHHADH; enoyl-CoA hydratase / long-chain 3-hydroxyacyl-CoA dehydrogenase: HADHA.
Step 4: 3-Oxopalmitoyl-CoA <=> Tetradecanoyl-CoA + Acetyl-CoA. Tetradecanoyl-CoA + Acetyl-CoA <=> CoA + 3-Oxopalmitoyl-CoA (R03991, EC 2.3.1.16). Catalysed by acetyl-CoA acyltransferase 2: ACAA2 (106974956); acetyl-CoA acyltransferase: HADHB (106967831); acetyl-CoA acyltransferase 1: ACAA1 (106966644).
Step 5: Tetradecanoyl-CoA => trans-Tetradec-2-enoyl-CoA. Tetradecanoyl-CoA + FAD <=> trans-Tetradec-2-enoyl-CoA + FADH2 (R03990, EC 1.3.3.6, 1.3.8.7, 1.3.8.8, 1.3.8.9). Catalysed by acyl-CoA oxidase: ACOX3, ACOX1; acyl-CoA dehydrogenase: ACADM; long-chain-acyl-CoA dehydrogenase: ACADL; very long chain acyl-CoA dehydrogenase: ACADVL.
Step 6: trans-Tetradec-2-enoyl-CoA <=> (S)-3-Hydroxytetradecanoyl-CoA. (S)-3-Hydroxytetradecanoyl-CoA <=> trans-Tetradec-2-enoyl-CoA + H2O (R04740, EC 4.2.1.17). Catalysed by enoyl-CoA hydratase: ECHS1; enoyl-CoA hydratase / 3-hydroxyacyl-CoA dehydrogenase / 3,2-trans-enoyl-CoA isomerase: EHHADH; enoyl-CoA hydratase / long-chain 3-hydroxyacyl-CoA dehydrogenase: HADHA.
Step 7: (S)-3-Hydroxytetradecanoyl-CoA <=> 3-Oxotetradecanoyl-CoA. (S)-3-Hydroxytetradecanoyl-CoA + NAD+ <=> 3-Oxotetradecanoyl-CoA + NADH (R04739, EC 1.1.1.211, 1.1.1.35). Catalysed by 3-hydroxyacyl-CoA dehydrogenase: HADH; enoyl-CoA hydratase / 3-hydroxyacyl-CoA dehydrogenase / 3,2-trans-enoyl-CoA isomerase: EHHADH; enoyl-CoA hydratase / long-chain 3-hydroxyacyl-CoA dehydrogenase: HADHA.
Step 8: 3-Oxotetradecanoyl-CoA <=> Lauroyl-CoA + Acetyl-CoA. Lauroyl-CoA + Acetyl-CoA <=> CoA + 3-Oxotetradecanoyl-CoA (R03858, EC 2.3.1.16). Catalysed by acetyl-CoA acyltransferase 2: ACAA2; acetyl-CoA acyltransferase: HADHB; acetyl-CoA acyltransferase 1: ACAA1.
Step 9: Lauroyl-CoA => 2-trans-Dodecenoyl-CoA. Lauroyl-CoA + FAD <=> 2-trans-Dodecenoyl-CoA + FADH2 (R03857, EC 1.3.3.6, 1.3.8.7, 1.3.8.8). Catalysed by acyl-CoA oxidase: ACOX3, ACOX1; acyl-CoA dehydrogenase: ACADM; long-chain-acyl-CoA dehydrogenase: ACADL.
Step 10: 2-trans-Dodecenoyl-CoA <=> (S)-3-Hydroxydodecanoyl-CoA. (S)-3-Hydroxydodecanoyl-CoA <=> 2-trans-Dodecenoyl-CoA + H2O (R04170, EC 4.2.1.17). Catalysed by enoyl-CoA hydratase: ECHS1; enoyl-CoA hydratase / 3-hydroxyacyl-CoA dehydrogenase / 3,2-trans-enoyl-CoA isomerase: EHHADH; enoyl-CoA hydratase / long-chain 3-hydroxyacyl-CoA dehydrogenase: HADHA.
Step 11: (S)-3-Hydroxydodecanoyl-CoA <=> 3-Oxododecanoyl-CoA. (S)-3-Hydroxydodecanoyl-CoA + NAD+ <=> 3-Oxododecanoyl-CoA + NADH + H+ (R04741, EC 1.1.1.211, 1.1.1.35). Catalysed by 3-hydroxyacyl-CoA dehydrogenase: HADH; enoyl-CoA hydratase / 3-hydroxyacyl-CoA dehydrogenase / 3,2-trans-enoyl-CoA isomerase: EHHADH; enoyl-CoA hydratase / long-chain 3-hydroxyacyl-CoA dehydrogenase: HADHA.
Step 12: 3-Oxododecanoyl-CoA <=> Decanoyl-CoA + Acetyl-CoA. Decanoyl-CoA + Acetyl-CoA <=> CoA + 3-Oxododecanoyl-CoA (R04742, EC 2.3.1.16). Catalysed by acetyl-CoA acyltransferase 2: ACAA2; acetyl-CoA acyltransferase: HADHB; acetyl-CoA acyltransferase 1: ACAA1.
Step 13: Decanoyl-CoA => trans-Dec-2-enoyl-CoA. Decanoyl-CoA + FAD <=> trans-Dec-2-enoyl-CoA + FADH2 (R04754, EC 1.3.3.6, 1.3.8.7, 1.3.8.8). Catalysed by acyl-CoA oxidase: ACOX3, ACOX1; acyl-CoA dehydrogenase: ACADM; long-chain-acyl-CoA dehydrogenase: ACADL.
Step 14: trans-Dec-2-enoyl-CoA <=> (S)-Hydroxydecanoyl-CoA. (S)-Hydroxydecanoyl-CoA <=> trans-Dec-2-enoyl-CoA + H2O (R04744, EC 4.2.1.17). Catalysed by enoyl-CoA hydratase: ECHS1; enoyl-CoA hydratase / 3-hydroxyacyl-CoA dehydrogenase / 3,2-trans-enoyl-CoA isomerase: EHHADH; enoyl-CoA hydratase / long-chain 3-hydroxyacyl-CoA dehydrogenase: HADHA.
Step 15: (S)-Hydroxydecanoyl-CoA <=> 3-Oxodecanoyl-CoA. (S)-Hydroxydecanoyl-CoA + NAD+ <=> 3-Oxodecanoyl-CoA + NADH + H+ (R04743, EC 1.1.1.211, 1.1.1.35). Catalysed by 3-hydroxyacyl-CoA dehydrogenase: HADH; enoyl-CoA hydratase / 3-hydroxyacyl-CoA dehydrogenase / 3,2-trans-enoyl-CoA isomerase: EHHADH; enoyl-CoA hydratase / long-chain 3-hydroxyacyl-CoA dehydrogenase: HADHA.
Step 16: 3-Oxodecanoyl-CoA <=> Octanoyl-CoA + Acetyl-CoA. Octanoyl-CoA + Acetyl-CoA <=> CoA + 3-Oxodecanoyl-CoA (R03778, EC 2.3.1.16). Catalysed by acetyl-CoA acyltransferase 2: ACAA2; acetyl-CoA acyltransferase: HADHB; acetyl-CoA acyltransferase 1: ACAA1.
Step 17: Octanoyl-CoA => trans-Oct-2-enoyl-CoA. Octanoyl-CoA + FAD <=> trans-Oct-2-enoyl-CoA + FADH2 (R03777, EC 1.3.3.6, 1.3.8.7, 1.3.8.8). Catalysed by acyl-CoA oxidase: ACOX3, ACOX1; acyl-CoA dehydrogenase: ACADM; long-chain-acyl-CoA dehydrogenase: ACADL.
Step 18: trans-Oct-2-enoyl-CoA <=> (S)-3-Hydroxyoctanoyl-CoA. (S)-3-Hydroxyoctanoyl-CoA <=> trans-Oct-2-enoyl-CoA + H2O (R04746, EC 4.2.1.17). Catalysed by enoyl-CoA hydratase: ECHS1; enoyl-CoA hydratase / 3-hydroxyacyl-CoA dehydrogenase / 3,2-trans-enoyl-CoA isomerase: EHHADH; enoyl-CoA hydratase / long-chain 3-hydroxyacyl-CoA dehydrogenase: HADHA.
Step 19: (S)-3-Hydroxyoctanoyl-CoA <=> 3-Oxooctanoyl-CoA. (S)-3-Hydroxyoctanoyl-CoA + NAD+ <=> 3-Oxooctanoyl-CoA + NADH + H+ (R04745, EC 1.1.1.211, 1.1.1.35). Catalysed by 3-hydroxyacyl-CoA dehydrogenase: HADH; enoyl-CoA hydratase / 3-hydroxyacyl-CoA dehydrogenase / 3,2-trans-enoyl-CoA isomerase: EHHADH; enoyl-CoA hydratase / long-chain 3-hydroxyacyl-CoA dehydrogenase: HADHA.
Step 20: 3-Oxooctanoyl-CoA <=> Hexanoyl-CoA + Acetyl-CoA. Hexanoyl-CoA + Acetyl-CoA <=> CoA + 3-Oxooctanoyl-CoA (R04747, EC 2.3.1.16). Catalysed by acetyl-CoA acyltransferase 2: ACAA2; acetyl-CoA acyltransferase: HADHB; acetyl-CoA acyltransferase 1: ACAA1.
Step 21: Hexanoyl-CoA => trans-Hex-2-enoyl-CoA. Hexanoyl-CoA + FAD <=> trans-Hex-2-enoyl-CoA + FADH2 (R04751, EC 1.3.3.6, 1.3.8.1, 1.3.8.5, 1.3.8.7, 1.3.8.8). Catalysed by acyl-CoA oxidase: ACOX3, ACOX1; butyryl-CoA dehydrogenase: ACADS (106971681); acyl-CoA dehydrogenase: ACADM; long-chain-acyl-CoA dehydrogenase: ACADL; short-chain 2-methylacyl-CoA dehydrogenase: ACADSB (106969392).
Step 22: trans-Hex-2-enoyl-CoA <=> (S)-Hydroxyhexanoyl-CoA. (S)-Hydroxyhexanoyl-CoA <=> trans-Hex-2-enoyl-CoA + H2O (R04749, EC 4.2.1.17). Catalysed by enoyl-CoA hydratase: ECHS1; enoyl-CoA hydratase / 3-hydroxyacyl-CoA dehydrogenase / 3,2-trans-enoyl-CoA isomerase: EHHADH; enoyl-CoA hydratase / long-chain 3-hydroxyacyl-CoA dehydrogenase: HADHA.
Step 23: (S)-Hydroxyhexanoyl-CoA <=> 3-Oxohexanoyl-CoA. (S)-Hydroxyhexanoyl-CoA + NAD+ <=> 3-Oxohexanoyl-CoA + NADH + H+ (R04748, EC 1.1.1.211, 1.1.1.35). Catalysed by 3-hydroxyacyl-CoA dehydrogenase: HADH; enoyl-CoA hydratase / 3-hydroxyacyl-CoA dehydrogenase / 3,2-trans-enoyl-CoA isomerase: EHHADH; enoyl-CoA hydratase / long-chain 3-hydroxyacyl-CoA dehydrogenase: HADHA.
Step 24: 3-Oxohexanoyl-CoA <=> Butanoyl-CoA + Acetyl-CoA. Acetyl-CoA + Butanoyl-CoA <=> CoA + 3-Oxohexanoyl-CoA (R01177, EC 2.3.1.16, 2.3.1.9). Catalysed by acetyl-CoA C-acetyltransferase: ACAT2 (106965976), ACAT1 (106984344); acetyl-CoA acyltransferase 2: ACAA2; acetyl-CoA acyltransferase: HADHB; acetyl-CoA acyltransferase 1: ACAA1.
Step 25: Butanoyl-CoA => Crotonoyl-CoA. Butanoyl-CoA + FAD <=> FADH2 + Crotonoyl-CoA (R01175, EC 1.3.3.6, 1.3.8.1, 1.3.8.7). Catalysed by acyl-CoA oxidase: ACOX3, ACOX1; butyryl-CoA dehydrogenase: ACADS; acyl-CoA dehydrogenase: ACADM; short-chain 2-methylacyl-CoA dehydrogenase: ACADSB.
Step 26: Crotonoyl-CoA <=> (S)-3-Hydroxybutanoyl-CoA. (S)-3-Hydroxybutanoyl-CoA <=> Crotonoyl-CoA + H2O (R03026, EC 4.2.1.17). Catalysed by enoyl-CoA hydratase: ECHS1; enoyl-CoA hydratase / 3-hydroxyacyl-CoA dehydrogenase / 3,2-trans-enoyl-CoA isomerase: EHHADH; enoyl-CoA hydratase / long-chain 3-hydroxyacyl-CoA dehydrogenase: HADHA.
Step 27: (S)-3-Hydroxybutanoyl-CoA <=> Acetoacetyl-CoA. (S)-3-Hydroxybutanoyl-CoA + NAD+ <=> Acetoacetyl-CoA + NADH + H+ (R01975, EC 1.1.1.35). Catalysed by 3-hydroxyacyl-CoA dehydrogenase: HADH; enoyl-CoA hydratase / 3-hydroxyacyl-CoA dehydrogenase / 3,2-trans-enoyl-CoA isomerase: EHHADH.
Step 28: Acetoacetyl-CoA <=> Acetyl-CoA. 2 Acetyl-CoA <=> CoA + Acetoacetyl-CoA (R00238, EC 2.3.1.16, 2.3.1.9). Catalysed by acetyl-CoA C-acetyltransferase: ACAT2, ACAT1; acetyl-CoA acyltransferase 2: ACAA2; acetyl-CoA acyltransferase: HADHB; acetyl-CoA acyltransferase 1: ACAA1.

## Further reactions
- Hexadecanoic acid <=> Palmitoyl-CoA. ATP + Hexadecanoic acid + CoA <=> AMP + Palmitoyl-CoA + Diphosphate (R01280, EC 6.2.1.3). Catalysed by long-chain-fatty-acid---CoA ligase: ACSL6 (106970715), ACSL4 (106973154), ACSL3 (106975910), ACSL1 (106979331), ACSL5 (106984757); long-chain-fatty-acid---CoA ligase: 106975481, 106975483, ACSBG1 (106988492).
- L-Palmitoylcarnitine => Palmitoyl-CoA. Palmitoyl-CoA + L-Carnitine <=> CoA + L-Palmitoylcarnitine (R01923, EC 2.3.1.21). Catalysed by carnitine O-palmitoyltransferase 1, liver isoform: CPT1A (106971087); carnitine O-palmitoyltransferase 2: CPT2 (106975005); carnitine O-palmitoyltransferase 1, muscle isoform: CPT1B (106987645); carnitine O-palmitoyltransferase 1, brain isoform: CPT1C (106983111).
- Glutaryl-CoA => Crotonoyl-CoA. Glutaryl-CoA + FAD <=> FADH2 + Crotonoyl-CoA + CO2 (R02487, EC 1.3.8.6). Catalysed by glutaryl-CoA dehydrogenase: GCDH (106985606).
- cis,cis-3,6-Dodecadienoyl-CoA <=> trans,cis-Lauro-2,6-dienoyl-CoA (R04756, EC 5.3.3.8). Catalysed by enoyl-CoA hydratase / 3-hydroxyacyl-CoA dehydrogenase / 3,2-trans-enoyl-CoA isomerase: EHHADH; Delta3-Delta2-enoyl-CoA isomerase: ECI1 (106978767); Delta3-Delta2-enoyl-CoA isomerase: ECI2 (106976169).
- Primary alcohol <=> Aldehyde. Primary alcohol + NAD+ <=> Aldehyde + NADH + H+ (R00623, EC 1.1.1.1). Catalysed by S-(hydroxymethyl)glutathione dehydrogenase / alcohol dehydrogenase: ADH5 (106972170); alcohol dehydrogenase 1/7: 106972168; alcohol dehydrogenase 4: ADH4 (106972169).
- Aldehyde <=> Fatty acid. Aldehyde + NAD+ + H2O <=> Fatty acid + NADH + H+ (R00631, EC 1.2.1.3). Catalysed by aldehyde dehydrogenase (NAD+): ALDH1B1 (106981317), ALDH3A2 (106981439), ALDH2 (106982096), ALDH16A1 (106988674); aldehyde dehydrogenase family 9 member A1: ALDH9A1 (106965587); aldehyde dehydrogenase family 7 member A1: ALDH7A1 (106970741).
- Fatty acid => omega-Hydroxy fatty acid. Fatty acid + Oxygen + [Reduced NADPH---hemoprotein reductase] <=> omega-Hydroxy fatty acid + [Oxidized NADPH---hemoprotein reductase] + H2O (R01348, EC 1.14.14.80). Catalysed by long-chain fatty acid omega-monooxygenase: 106983647; long-chain fatty acid omega-monooxygenase: 106973482, 113597990.

## Modules complete in this genome
- beta-Oxidation, acyl-CoA synthesis (M00086)
- beta-Oxidation (M00087)
